Isopentenyl diphosphate biosynthesis via DXP pathway in Labedella populi

Class: Isoprenoid biosynthesis. Proteins placed by automatic annotation (unreviewed entries).

Sub-pathway: isopentenyl diphosphate from 1-deoxy-D-xylulose 5-phosphate
Step 1 of 6: 1-deoxy-D-xylulose-5-phosphate reductoisomerase (EC 1.1.1.267). Genes: dxr (ELQ92_05620, A0A444QGF0)
  2-C-methyl-D-erythritol 4-phosphate + NADP(+) = 1-deoxy-D-xylulose 5-phosphate + NADPH + H(+) [RHEA:13717]
Step 3 of 6: 4-(cytidine 5'-diphospho)-2-C-methyl-D-erythritol kinase (EC 2.7.1.148). Genes: ispE (ELQ92_07700, A0A444QD84)
  4-CDP-2-C-methyl-D-erythritol + ATP = 4-CDP-2-C-methyl-D-erythritol 2-phosphate + ADP + H(+) [RHEA:18437]
Step 4 of 6: 2-C-methyl-D-erythritol 2,4-cyclodiphosphate synthase (EC 4.6.1.12); 2-C-methyl-D-erythritol 4-phosphate cytidylyltransferase (EC 2.7.7.60). Genes: ispD (ELQ92_06930, A0A444QCR8)
  4-CDP-2-C-methyl-D-erythritol 2-phosphate = 2-C-methyl-D-erythritol 2,4-cyclic diphosphate + CMP [RHEA:23864]
  2-C-methyl-D-erythritol 4-phosphate + CTP + H(+) = 4-CDP-2-C-methyl-D-erythritol + diphosphate [RHEA:13429]
Step 5 of 6: (E)-4-hydroxy-3-methylbut-2-enyl-diphosphate synthase (flavodoxin) (EC 1.17.7.3). Genes: ispG (ELQ92_05650, A0A444QGY3)
  (2E)-4-hydroxy-3-methylbut-2-enyl diphosphate + oxidized [flavodoxin] + H2O + 2 H(+) = 2-C-methyl-D-erythritol 2,4-cyclic diphosphate + reduced [flavodoxin] [RHEA:43604]
Step 6 of 6: 4-hydroxy-3-methylbut-2-enyl diphosphate reductase (EC 1.17.7.4). Genes: ispH (ELQ92_07985, A0A3S4ABD7)
  isopentenyl diphosphate + 2 oxidized [2Fe-2S]-[ferredoxin] + H2O = (2E)-4-hydroxy-3-methylbut-2-enyl diphosphate + 2 reduced [2Fe-2S]-[ferredoxin] + 2 H(+) [RHEA:24488]
  dimethylallyl diphosphate + 2 oxidized [2Fe-2S]-[ferredoxin] + H2O = (2E)-4-hydroxy-3-methylbut-2-enyl diphosphate + 2 reduced [2Fe-2S]-[ferredoxin] + 2 H(+) [RHEA:24825]
